A KEGG organism pathway
Organism: Crinalium epipsammum (Prokaryotes > Bacteria > Cyanobacteriota > Crinalium)
Projected from a reference pathway through KEGG orthologs, so not all of it need apply to this organism.

[Genes]
Cri9333_3144: DNA polymerase III, alpha subunit [K02337; EC 2.7.7.7]
Cri9333_1373: DNA polymerase III, subunits gamma and tau [K02343; EC 2.7.7.7]
Cri9333_0418: DNA polymerase III, subunits gamma and tau [K02343; EC 2.7.7.7]
Cri9333_2239: DNA polymerase III, delta prime subunit [K02341; EC 2.7.7.7]
Cri9333_2466: DNA polymerase III, delta subunit [K02340; EC 2.7.7.7]
Cri9333_0419: DNA polymerase III, delta subunit [K02340; EC 2.7.7.7]
Cri9333_0002: DNA polymerase III, beta subunit [K02338; EC 2.7.7.7]
Cri9333_3038: replicative DNA helicase [K02314; EC 5.6.2.3]
Cri9333_1737: DnaB domain protein helicase domain protein [K02314; EC 5.6.2.3]
Cri9333_3748: DNA primase [K02316; EC 2.7.7.101]
Cri9333_3316: single-strand binding protein [K03111]
Cri9333_1369: Ribonuclease H [K03469; EC 3.1.26.4]
Cri9333_3027: RNase HII [K03470; EC 3.1.26.4]
Cri9333_2665: DNA ligase [K01972; EC 6.5.1.2]

Name of this pathway: DNA replication - Crinalium epipsammum
KEGG pathway cep03030
Class: Genetic Information Processing > Replication and repair
